# Cell cycle organisation > cell cycle control > cyclin-dependent regulation > cyclin-dependent protein kinase complex > catalytic component CDKD

Organism: Setaria italica
Source: MapMan bin assignment (PLAZA 5.0)

Genes assigned to this bin (2):
- Seita.3G254700
- Seita.3G254400

Identifier: 13.1.1.2.4
Parent bin: Cell cycle organisation > cell cycle control > cyclin-dependent regulation > cyclin-dependent protein kinase complex
